MapMan bin: External stimuli response > toxic compounds
Species: Cardamine hirsuta
Database: MapMan bin assignment (PLAZA 5.0)
Identifier: 26.7
Parent bin: External stimuli response
Child terms with annotated genes: External stimuli response > toxic compounds > heavy metal (4); External stimuli response > toxic compounds > arsenic (16)

External stimuli response > toxic compounds > heavy metal (4):
CARHR090380, CARHR292840, CARHR083780, CARHR211040

External stimuli response > toxic compounds > arsenic (16):
CARHR003310, CARHR029780, CARHR029790, CARHR029800, CARHR108350, CARHR111880, CARHR128780, CARHR165060, CARHR179210, CARHR179220, CARHR209870, CARHR210570, CARHR210600, CARHR244120, CARHR281570, CARHR281720
